L-isoleucine biosynthesis in Halanaerobium hydrogeniformans

Class: Amino-acid biosynthesis. Proteins placed by automatic annotation (unreviewed entries).

Sub-pathway: 2-oxobutanoate from pyruvate
Step 1 of 3: (R)-citramalate synthase (EC 2.3.3.21). Genes: Halsa_1419 (E4RLD2)
  pyruvate + acetyl-CoA + H2O = (3R)-citramalate + CoA + H(+) [RHEA:19045]

Sub-pathway: L-isoleucine from 2-oxobutanoate
Step 1 of 4: acetolactate synthase (EC 2.2.1.6). Genes: Halsa_1425 (E4RLD8), Halsa_1426 (E4RLD9), Halsa_1147 (E4RMP8)
  2 pyruvate + H(+) = (2S)-2-acetolactate + CO2 [RHEA:25249]
Step 2 of 4: ketol-acid reductoisomerase (NADP(+)) (EC 1.1.1.86); ketol-acid reductoisomerase [NAD(P)(+)] (EC 1.1.1.383). Genes: ilvC (Halsa_1424, E4RLD7)
  (2R)-2,3-dihydroxy-3-methylbutanoate + NADP(+) = (2S)-2-acetolactate + NADPH + H(+) [RHEA:22068]
  (2R,3R)-2,3-dihydroxy-3-methylpentanoate + NADP(+) = (S)-2-ethyl-2-hydroxy-3-oxobutanoate + NADPH + H(+) [RHEA:13493]
Step 3 of 4: dihydroxy-acid dehydratase (EC 4.2.1.9). Genes: ilvD (Halsa_1427, E4RLE0)
  (2R)-2,3-dihydroxy-3-methylbutanoate = 3-methyl-2-oxobutanoate + H2O [RHEA:24809]
  (2R,3R)-2,3-dihydroxy-3-methylpentanoate = (S)-3-methyl-2-oxopentanoate + H2O [RHEA:27694]
Step 4 of 4: branched-chain-amino-acid transaminase (EC 2.6.1.42). Genes: Halsa_0264 (E4RNR5)
  L-leucine + 2-oxoglutarate = 4-methyl-2-oxopentanoate + L-glutamate [RHEA:18321]
  L-valine + 2-oxoglutarate = 3-methyl-2-oxobutanoate + L-glutamate [RHEA:24813]
  L-isoleucine + 2-oxoglutarate = (S)-3-methyl-2-oxopentanoate + L-glutamate [RHEA:24801]
Step 4 of 4: branched-chain-amino-acid transaminase (EC 2.6.1.42). Genes: ilvE (Halsa_1428, E4RLE1)
  L-valine + 2-oxoglutarate = 3-methyl-2-oxobutanoate + L-glutamate [RHEA:24813]
  L-leucine + 2-oxoglutarate = 4-methyl-2-oxopentanoate + L-glutamate [RHEA:18321]
  L-isoleucine + 2-oxoglutarate = (S)-3-methyl-2-oxopentanoate + L-glutamate [RHEA:24801]
